# Xanthomonas campestris pv. campestris 33-4

Carbohydrate-active enzymes of this genome, by CAZy family (locus or protein name [GenBank protein]).
Taxonomy ID: 340
Lineage: cellular organisms; Bacteria; Pseudomonadati; Pseudomonadota; Gammaproteobacteria; Lysobacterales; Lysobacteraceae; Xanthomonas; Xanthomonas campestris
Glycoside Hydrolases (GH) in 97 proteins; GlycosylTransferases (GT) in 50 proteins; Polysaccharide Lyases (PL) in 5 proteins; Carbohydrate Esterases (CE) in 9 proteins; Carbohydrate-Binding Modules (CBM) in 15 proteins

GH1 (1): JH297_03335 [WDL30602.1]
GH2 (4): JH297_16855 [WDL29185.1]; JH297_15710 [WDL28982.1]; JH297_21390 [WDL32286.1]; JH297_07470 [WDL31318.1]
GH3 (8): JH297_15715 [WDL28983.1]; JH297_09960 [WDL31755.1]; JH297_06615 [WDL31171.1]; JH297_21330 [WDL32285.1]; JH297_07440 (fragment) [WDL31313.1]; JH297_19750 [WDL29688.1]; JH297_07605 (NagZ) [WDL31343.1]; JH297_08235 [WDL32094.1]
GH5 (4): JH297_09975 [WDL31758.1]; JH297_00480 [WDL31982.1]; JH297_00485 [WDL30114.1]; JH297_00490 [WDL30115.1]
GH5+CBM2 (1): JH297_18605 [WDL29495.1]
GH5+CBM63 (1): JH297_18690 [WDL29505.1]
GH6 (2): JH297_16845 (fragment) [WDL29183.1]; JH297_18685 [WDL32242.1]
GH9 (1): JH297_13050 [WDL28525.1]
GH10 (2): JH297_21385 [WDL29969.1]; JH297_21400 [WDL29971.1]
GH12 (2): JH297_17875 [WDL29368.1]; JH297_17870 [WDL29367.1]
GH13 (7): JH297_13560 [WDL28608.1]; JH297_13525 [WDL28602.1]; JH297_04790 [WDL32044.1]; JH297_01060 (TreS) [WDL30211.1]; JH297_02445 (TreY) [WDL30450.1]; JH297_01055 [WDL30210.1]; JH297_17750 [WDL32223.1]
GH15 (3): JH297_16445 [WDL29110.1]; JH297_20715 [WDL29855.1]; JH297_06555 [WDL31159.1]
GH16 (1): JH297_07140 [WDL31263.1]
GH18 (1): JH297_15700 [WDL28980.1]
GH19 (1): JH297_13575 [WDL28609.1]
GH20 (1): JH297_15705 [WDL28981.1]
GH23 (3): JH297_14015 [WDL28684.1]; JH297_12735 [WDL28467.1]; JH297_18005 [WDL29391.1]
GH23+CBM50 (1): JH297_06005 [WDL31069.1]
GH28 (2): JH297_18265 [WDL29436.1]; JH297_12435 [WDL28410.1]
GH29 (2): JH297_15695 [WDL28979.1]; JH297_07445 [WDL31314.1]
GH30 (1): JH297_06550 [WDL31158.1]
GH31 (1): JH297_09865 [WDL31737.1]
GH33 (1): JH297_15800 [WDL28996.1]
GH35 (3): JH297_13215 [WDL28551.1]; JH297_15730 [WDL28985.1]; JH297_09860 [WDL31736.1]
GH37 (1): JH297_18655 (TreA) [WDL29502.1]
GH39 (1): JH297_20610 [WDL29835.1]
GH43 (2): JH297_13185 [WDL32155.1]; JH297_21420 [WDL29974.1]
GH43+CBM91 (4): JH297_07085 [WDL32071.1]; JH297_21325 [WDL32284.1]; JH297_01135 [WDL30224.1]; JH297_21115 [WDL29922.1]
GH51 (1): JH297_07155 [WDL31266.1]
GH53 (2): JH297_07475 [WDL31319.1]; JH297_03285 [WDL30592.1]
GH67 (1): JH297_21310 [WDL32283.1]
GH73 (1): JH297_10770 (FlgJ) [WDL31903.1]
GH74 (1): JH297_09850 [WDL31734.1]
GH77 (1): JH297_02440 [WDL30449.1]
GH84 (1): JH297_11195 [WDL28205.1]
GH92 (4): JH297_17670 [WDL29333.1]; JH297_15725 [WDL28984.1]; JH297_00210 [WDL30067.1]; JH297_06570 [WDL31162.1]
GH94 (1): JH297_21180 [WDL32281.1]
GH95 (1): JH297_09870 [WDL31738.1]
GH97 (2): JH297_13540 [WDL28605.1]; JH297_16860 [WDL29186.1]
GH103 (2): JH297_18260 (MltB) [WDL29435.1]; JH297_21630 [WDL30007.1]
GH113 (1): JH297_04440 [WDL30797.1]
GH121 (1): JH297_13190 [WDL28546.1]
GH125 (1): JH297_15720 [WDL32198.1]
GH144 (1): JH297_12110 [WDL28353.1]
GH146 (1): JH297_13165 [WDL28543.1]
GH158 (1): JH297_04745 [WDL30848.1]
GH186 (1): JH297_21555 [WDL29999.1]
GHnc (5): JH297_07400 [WDL32076.1]; JH297_03875 [WDL30700.1]; JH297_13615 [WDL32165.1]; JH297_06200 (MltG) [WDL31100.1]; JH297_18255 [WDL29434.1]
GT1 (2): JH297_13375 [WDL28577.1]; JH297_20025 [WDL29733.1]
GT2 (13): JH297_13385 [WDL28579.1]; JH297_15555 [WDL28952.1]; JH297_18525 (MdoH) [WDL29481.1]; JH297_04430 [WDL30796.1]; JH297_19960 [WDL29723.1]; JH297_20745 [WDL29860.1]; JH297_19385 [WDL29619.1]; JH297_03490 [WDL30631.1]; JH297_04095 [WDL30736.1]; JH297_04420 [WDL30794.1]; JH297_09455 [WDL31663.1]; JH297_09300 [WDL31633.1]; JH297_06140 (fragment) [WDL31092.1]
GT2+GT2 (1): JH297_10660 [WDL32120.1]
GT2+GTnc (1): JH297_15935 [WDL29020.1]
GT4 (8): JH297_17660 [WDL29331.1]; JH297_13440 [WDL28589.1]; JH297_09485 [WDL32111.1]; JH297_04005 [WDL30724.1]; JH297_05885 [WDL31055.1]; JH297_03345 [WDL30604.1]; JH297_09490 [WDL31669.1]; JH297_04025 [WDL30727.1]
GT5 (1): JH297_02425 (GlgA) [WDL30446.1]
GT9 (1): JH297_06045 [WDL31075.1]
GT19 (1): JH297_08020 (LpxB) [WDL31417.1]
GT20 (2): JH297_16200 (GgpS) [WDL29064.1]; JH297_16450 (OtsA) [WDL29111.1]
GT25 (1): JH297_01390 [WDL30272.1]
GT26 (1): JH297_13415 [WDL28585.1]
GT28 (1): JH297_04670 (MurG) [WDL30834.1]
GT30 (1): JH297_17645 (WaaA) [WDL29328.1]
GT32 (1): JH297_13025 [WDL28520.1]
GT41 (1): JH297_05410 [WDL30967.1]
GT51 (4): JH297_17195 [WDL29248.1]; JH297_15930 (MrcB) [WDL29019.1]; JH297_15560 (MtgA) [WDL28953.1]; JH297_06380 (PbpC) [WDL31129.1]
GT70 (1): JH297_13425 [WDL28587.1]
GT94 (1): JH297_13435 [WDL28588.1]
GT119 (2): JH297_18295 (RodA) [WDL29440.1]; JH297_04665 (FtsW) [WDL30833.1]
GT121 (2): JH297_17655 [WDL29330.1]; JH297_19390 [WDL29620.1]
GTnc (3): JH297_17940 [WDL29380.1]; JH297_18775 [WDL29519.1]; JH297_04395 [WDL30789.1]
PL1 (3): JH297_15300 [WDL28908.1]; JH297_04245 (fragment) [WDL32034.1]; JH297_04235 [WDL30763.1]
PL3 (1): JH297_07290 [WDL31289.1]
PL10 (1): JH297_00970 (PelA) [WDL30196.1]
CE4 (1): JH297_01820 (PuuE) [WDL30345.1]
CE8 (2): JH297_12430 [WDL28409.1]; JH297_00965 [WDL30195.1]
CE9 (1): JH297_18025 (NagA) [WDL29393.1]
CE11 (1): JH297_04700 [WDL30840.1]
CE12 (2): JH297_01160 [WDL30229.1]; JH297_01100 [WDL31994.1]
CE20 (2): JH297_21315 [WDL29958.1]; JH297_09855 [WDL31735.1]
CBM48+GH13 (5): JH297_16600 (GlgX) [WDL29138.1]; JH297_02435 (TreZ) [WDL30448.1]; JH297_02455 (GlgX) [WDL30452.1]; JH297_02430 [WDL30447.1]; JH297_01065 (GlgB) [WDL30212.1]
CBM50 (3): JH297_19595 [WDL29659.1]; JH297_09640 [WDL31697.1]; JH297_19415 [WDL29625.1]